MapMan bin: DNA damage response > mismatch repair (MMR) > MSH2-x mismatch repair heterodimer components > component MSH3
Species: Avicennia marina
Database: MapMan bin assignment (PLAZA 5.0)
Identifier: 14.7.1.2
Parent bin: DNA damage response > mismatch repair (MMR) > MSH2-x mismatch repair heterodimer components

Genes assigned to this bin (1):
- MSTRG.8743
